MapMan bin: Amino acid metabolism > biosynthesis > aspartate family > aspartate-derived amino acids > methionine > salvage pathway > acireductone dioxygenase (ARD)
Species: Zostera marina
Database: MapMan bin assignment (PLAZA 5.0)
Identifier: 4.1.2.2.6.4.5
Parent bin: Amino acid metabolism > biosynthesis > aspartate family > aspartate-derived amino acids > methionine > salvage pathway

Genes assigned to this bin (1):
- Zosma06g26540
